Clusters of the STRING functional association network
Organism: Rosa chinensis

Mostly uncharacterized, incl. Transcription factor BHLH95-like, and 9-cis-beta-carotene 9,10-cleavage oxygenase activity: A0A2P6P3F5, A0A2P6P5F8, A0A2P6PMJ1, A0A2P6PP05, A0A2P6PSA9, A0A2P6PTQ5, A0A2P6Q0K1, A0A2P6Q245, A0A2P6Q2W8, A0A2P6Q6Q6, A0A2P6Q8G8, A0A2P6Q8L5, A0A2P6QQB2, A0A2P6R116, A0A2P6R1G6, A0A2P6R828, A0A2P6RAA7, A0A2P6S3X7, A0A2P6S5Z4, A0A2P6SE58
Mostly uncharacterized, incl. Transcription factor BHLH95-like, and 9-cis-beta-carotene 9,10-cleavage oxygenase activity: A0A2P6P5F8, A0A2P6PP05, A0A2P6Q0K1, A0A2P6Q245, A0A2P6Q8G8, A0A2P6Q8L5, A0A2P6R116, A0A2P6R828, A0A2P6S3X7, A0A2P6S5Z4, A0A2P6SE58
Mixed, incl. Transcription factor BHLH95-like, and 9-cis-beta-carotene 9,10-cleavage oxygenase activity: A0A2P6P5F8, A0A2P6PP05, A0A2P6Q0K1, A0A2P6R828, A0A2P6SE58
Mixed, incl. Monolayer-surrounded lipid storage body, and ANTH domain: A0A2P6P3F5, A0A2P6PTQ5, A0A2P6Q2W8, A0A2P6Q6Q6, A0A2P6R1G6
Mixed, incl. Negative regulation of ATP-dependent activity, and 9-cis-beta-carotene 9,10-cleavage oxygenase activity: A0A2P6QB36, A0A2P6QVT0, A0A2P6SBM3, A0A2P6SFH6, A0A2P6SIF6
Mixed, incl. Response to salt, and PMR5 N terminal Domain: A0A2P6PBD4, A0A2P6PJ85, A0A2P6PY42, A0A2P6QK51, A0A2P6QTB2
Mostly uncharacterized, incl. Protein BREVIS RADIX-like, and Protein SOSEKI: A0A2P6PAF7, A0A2P6PC23, A0A2P6PIE2, A0A2P6PIV5, A0A2P6PW24, A0A2P6Q3D1, A0A2P6Q700, A0A2P6R8Q6, A0A2P6REY3, A0A2P6RFV4, A0A2P6RKH3, A0A2P6S6U3, A0A2P6S745, A0A2P6S8F6
Mixed, incl. Protein BREVIS RADIX-like, and Xylanase inhibitor I-like: A0A2P6PAF7, A0A2P6PIE2, A0A2P6PW24, A0A2P6Q700, A0A2P6R8Q6, A0A2P6REY3, A0A2P6RKH3
Selenium binding, and Alcohol dehydrogenase (NAD+) activity: A0A2P6PB61, A0A2P6PRI6, A0A2P6QFR9, A0A2P6RK61, A0A2P6S7X2
Mixed, incl. Histone H3-K23 acetylation, and Defense response to Gram-negative bacterium: A0A2P6Q9L4, A0A2P6QK48, A0A2P6QN16, A0A2P6QSP1, A0A2P6S1J6, A0A2P6SN37
Mixed, incl. E3 ubiquitin-protein ligase BOI-like, and Transferase family: A0A2P6P1K5, A0A2P6P6I0, A0A2P6PCM3, A0A2P6PHC9, A0A2P6PUH4, A0A2P6PZR9, A0A2P6Q0Y7, A0A2P6Q3G1, A0A2P6Q4K0, A0A2P6Q719, A0A2P6Q8M6, A0A2P6Q8S5, A0A2P6Q9U5, A0A2P6QQ86, A0A2P6QYU2, A0A2P6R8K0, A0A2P6RKS0, A0A2P6RL04, A0A2P6RLK2, A0A2P6RU97, A0A2P6RUA4, A0A2P6RX74, A0A2P6RZF0, A0A2P6S220, A0A2P6S233, A0A2P6S306, A0A2P6S3W6, A0A2P6S3W7, A0A2P6S3X0, A0A2P6S5F7, A0A2P6SM38, A0A2P6SNA3
Mostly uncharacterized, incl. E3 ubiquitin-protein ligase BOI-like, and Transcription factor bHLH92/bHLH041-like: A0A2P6PCM3, A0A2P6PHC9, A0A2P6PUH4, A0A2P6Q0Y7, A0A2P6Q3G1, A0A2P6Q719, A0A2P6Q8M6, A0A2P6Q8S5, A0A2P6Q9U5, A0A2P6QQ86, A0A2P6RL04, A0A2P6RU97, A0A2P6RUA4, A0A2P6RZF0, A0A2P6S306, A0A2P6S3W6, A0A2P6SNA3
Mostly uncharacterized, incl. Transcription factor bHLH92/bHLH041-like, and E3 ubiquitin-protein ligase BOI-like: A0A2P6PCM3, A0A2P6PHC9, A0A2P6Q3G1, A0A2P6Q719, A0A2P6Q8M6, A0A2P6Q9U5, A0A2P6QQ86, A0A2P6RL04, A0A2P6RU97, A0A2P6RUA4, A0A2P6S3W6
Transcription factor bHLH92/bHLH041-like, and Transferase family: A0A2P6Q3G1, A0A2P6QQ86, A0A2P6RL04, A0A2P6RU97, A0A2P6RUA4
Mixed, incl. Zinc finger, C3HC4 type (RING finger), and Protein of unknown function DUF677: A0A2P6PUH4, A0A2P6Q0Y7, A0A2P6Q8S5, A0A2P6RZF0, A0A2P6S306, A0A2P6SNA3
Mostly uncharacterized, incl. D-ala D-ala ligase C-terminus, and Endosulphine: A0A2P6P1K5, A0A2P6P6I0, A0A2P6PZR9, A0A2P6Q4K0, A0A2P6QYU2, A0A2P6R8K0, A0A2P6RKS0, A0A2P6RLK2, A0A2P6RX74, A0A2P6S220, A0A2P6S233, A0A2P6S5F7, A0A2P6SM38
Mixed, incl. Endosulphine, and At4g08330-like: A0A2P6P1K5, A0A2P6P6I0, A0A2P6QYU2, A0A2P6RLK2, A0A2P6RX74, A0A2P6SM38
Mixed, incl. GGL domain, and Porin domain superfamily: A0A2P6PZR9, A0A2P6Q4K0, A0A2P6RKS0, A0A2P6S233, A0A2P6S5F7
Mixed, incl. Calmodulin-binding, and Triacylglycerol lipase OBL1-like: A0A2P6P308, A0A2P6R3C9, MLO-10, A0A2P6RB64, A0A2P6RZC4, A0A2P6SBS0, MLO-17, MLO-18
Mixed, incl. RNA-DNA hybrid ribonuclease activity, and Plant pleckstrin homology-like region: A0A2P6PC39, A0A2P6PK56, A0A2P6PU60, A0A2P6Q1A7, A0A2P6QHS4, A0A2P6QHS5, A0A2P6QHT1, A0A2P6QU00, A0A2P6R4L6, A0A2P6R560, A0A2P6RFF2, A0A2P6S504, A0A2P6S5P9
Mixed, incl. Plant pleckstrin homology-like region, and Uncharacterised conserved protein UCP031279: A0A2P6PK56, A0A2P6PU60, A0A2P6QHT1, A0A2P6QU00, A0A2P6R4L6, A0A2P6RFF2
HIR complex, and Protein arginine methyltransferase NDUFAF7: A0A2P6QWK1, A0A2P6R3U4, A0A2P6RBG1, A0A2P6S7Y6, A0A2P6S7Z2
Mixed, incl. Adenosine catabolic process, and START domain: A0A2P6PC93, A0A2P6QTD1, A0A2P6QXZ3, A0A2P6QYF7, A0A2P6RMT6
Mixed, incl. ERCC4 domain, and CUE domain: A0A2P6PEE3, A0A2P6PW37, A0A2P6Q1Y9, A0A2P6Q454, A0A2P6RRN9, A0A2P6SPF4
Divergent subfamily of APPLE domains: A0A2P6Q8T0, A0A2P6Q8U1, A0A2P6Q8U6, A0A2P6QC91, A0A2P6S8K7
Divergent subfamily of APPLE domains, and Rx, N-terminal: A0A2P6PDD6, A0A2P6PHH5, A0A2P6PN67, A0A2P6Q348, A0A2P6Q355, A0A2P6Q3B2, A0A2P6QBC9, A0A2P6QBH0, A0A2P6QBH7, A0A2P6QCX5, A0A2P6QVT7, A0A2P6QVT9, A0A2P6R271, A0A2P6R572, A0A2P6R7P6, A0A2P6RCX2, A0A2P6RF41, A0A2P6RNW8, A0A2P6RS56, A0A2P6RS63, A0A2P6RSA0, A0A2P6S7B9, A0A2P6S8L0, A0A2P6S8M1, A0A2P6S8M8, A0A2P6S8P0, A0A2P6S8P3, A0A2P6S8T1, A0A2P6S8U6, A0A2P6S8U8, A0A2P6S8V6, A0A2P6S8X7, A0A2P6S8Y3, A0A2P6SAQ8, A0A2P6SAW4, A0A2P6SCI4
Divergent subfamily of APPLE domains, and Rx, N-terminal: A0A2P6PHH5, A0A2P6Q348, A0A2P6Q355, A0A2P6Q3B2, A0A2P6QBC9, A0A2P6QBH0, A0A2P6QBH7, A0A2P6QCX5, A0A2P6QVT7, A0A2P6QVT9, A0A2P6R271, A0A2P6R7P6, A0A2P6RCX2, A0A2P6RF41, A0A2P6RS56, A0A2P6RS63, A0A2P6RSA0, A0A2P6S7B9, A0A2P6S8L0, A0A2P6S8M1, A0A2P6S8P0, A0A2P6S8P3, A0A2P6S8T1, A0A2P6S8U6, A0A2P6S8U8, A0A2P6S8V6, A0A2P6S8X7, A0A2P6S8Y3, A0A2P6SAQ8, A0A2P6SAW4, A0A2P6SCI4
Mixed, incl. S-locus glycoprotein domain, and S-locus, receptor kinase: A0A2P6PHH5, A0A2P6Q348, A0A2P6Q355, A0A2P6Q3B2, A0A2P6QBC9, A0A2P6QBH0, A0A2P6QCX5, A0A2P6QVT7, A0A2P6QVT9, A0A2P6R271, A0A2P6R7P6, A0A2P6RCX2, A0A2P6RF41, A0A2P6RS63, A0A2P6RSA0, A0A2P6S7B9, A0A2P6S8L0, A0A2P6S8M1, A0A2P6S8P0, A0A2P6S8U6, A0A2P6S8U8, A0A2P6S8V6, A0A2P6S8X7, A0A2P6S8Y3, A0A2P6SAQ8, A0A2P6SCI4
Mixed, incl. S-locus glycoprotein domain, and S-locus, receptor kinase: A0A2P6PHH5, A0A2P6Q348, A0A2P6Q355, A0A2P6Q3B2, A0A2P6QBC9, A0A2P6QCX5, A0A2P6R271, A0A2P6R7P6, A0A2P6RCX2, A0A2P6RF41, A0A2P6RS63, A0A2P6RSA0, A0A2P6S7B9, A0A2P6S8L0, A0A2P6S8P0, A0A2P6S8U6, A0A2P6S8U8, A0A2P6S8V6, A0A2P6S8X7, A0A2P6S8Y3, A0A2P6SAQ8
Mostly uncharacterized, incl. S-locus, receptor kinase, and S-locus-specific glycoprotein/EP1: A0A2P6PHH5, A0A2P6Q355, A0A2P6Q3B2, A0A2P6QBC9, A0A2P6QCX5, A0A2P6R7P6, A0A2P6RCX2, A0A2P6RF41, A0A2P6RS63, A0A2P6S7B9, A0A2P6S8L0, A0A2P6S8P0, A0A2P6S8U6, A0A2P6S8X7, A0A2P6SAQ8
Mixed, incl. S-locus, receptor kinase, and S-locus-specific glycoprotein/EP1: A0A2P6PHH5, A0A2P6Q355, A0A2P6Q3B2, A0A2P6QBC9, A0A2P6R7P6, A0A2P6RF41, A0A2P6S8P0, A0A2P6S8U6, A0A2P6S8X7, A0A2P6SAQ8
Mixed, incl. S-locus-specific glycoprotein/EP1, and PORR family: A0A2P6PHH5, A0A2P6QBC9, A0A2P6R7P6, A0A2P6RF41, A0A2P6SAQ8
S-locus receptor kinase, C-terminal, and EGF-like domain: A0A2P6QBH0, A0A2P6QVT7, A0A2P6QVT9, A0A2P6S8M1, A0A2P6SCI4
Mixed, incl. Protein of unknown function DUF716, and Chloroplast RNA modification: A0A2P6PDD6, A0A2P6PN67, A0A2P6R572, A0A2P6RNW8, A0A2P6S8M8
Mixed, incl. Positive regulation of abscisic acid-activated signaling pathway, and B3 domain-containing transcription factor LEC2-like: A0A2P6PDL3, A0A2P6PUN4, A0A2P6PZP7, A0A2P6Q4S0, A0A2P6Q5T1, A0A2P6QLH1, A0A2P6QLW3, A0A2P6QNQ2, A0A2P6QTX1, A0A2P6QY18, A0A2P6QZG1, A0A2P6QZJ0, A0A2P6R1G2, A0A2P6R955, A0A2P6RPX9, A0A2P6S196, A0A2P6S585, A0A2P6S6N0, A0A2P6SKM6, A0A2P6SLA6
Mixed, incl. B3 domain-containing transcription factor LEC2-like, and Regulation of seed dormancy process: A0A2P6PDL3, A0A2P6PUN4, A0A2P6PZP7, A0A2P6Q4S0, A0A2P6QLW3, A0A2P6QZG1, A0A2P6QZJ0, A0A2P6RPX9, A0A2P6S585, A0A2P6S6N0, A0A2P6SLA6
Mixed, incl. B3 domain-containing transcription factor LEC2-like, and Meprin and TRAF homology: A0A2P6QLW3, A0A2P6QZJ0, A0A2P6RPX9, A0A2P6S585, A0A2P6S6N0
Mixed, incl. Regulation of seed dormancy process, and B3 domain-containing transcription factor LEC2-like: A0A2P6PDL3, A0A2P6PUN4, A0A2P6PZP7, A0A2P6Q4S0, A0A2P6SLA6
Mixed, incl. Probable E3 ubiquitin-protein ligase XERICO-like, and Regulation of hydrogen peroxide biosynthetic process: A0A2P6Q5T1, A0A2P6QLH1, A0A2P6QNQ2, A0A2P6R955, A0A2P6S196, A0A2P6SKM6
EGF-like domain, and Divergent subfamily of APPLE domains: A0A2P6PDH3, A0A2P6Q3A3, A0A2P6Q3C6, A0A2P6S2P5, A0A2P6SLQ6
